Organism: Candidatus Synechococcus spongiarum. Proteins placed by automatic annotation (unreviewed entries).

Sub-pathway: 2-oxobutanoate from L-threonine
Step 1 of 1: threonine ammonia-lyase (EC 4.3.1.19). Genes: ilvA (FLM9_610, A0A165B2D9)
  L-threonine = 2-oxobutanoate + NH4(+) [RHEA:22108]

Sub-pathway: L-isoleucine from 2-oxobutanoate
Step 1 of 4: acetolactate synthase (EC 2.2.1.6). Genes: FLM9_638 (A0A161KA78), FLM9_420 (A0A171DFJ3)
  2 pyruvate + H(+) = (2S)-2-acetolactate + CO2 [RHEA:25249]
Step 3 of 4: dihydroxy-acid dehydratase (EC 4.2.1.9). Genes: ilvD (FLM9_335, A0A165B084)
  (2R,3R)-2,3-dihydroxy-3-methylpentanoate = (S)-3-methyl-2-oxopentanoate + H2O [RHEA:27694]
  (2R)-2,3-dihydroxy-3-methylbutanoate = 3-methyl-2-oxobutanoate + H2O [RHEA:24809]
Step 4 of 4: branched-chain-amino-acid transaminase (EC 2.6.1.42). Genes: ilvE (FLM9_578, A0A170T6I5)
  L-leucine + 2-oxoglutarate = 4-methyl-2-oxopentanoate + L-glutamate [RHEA:18321]
  L-valine + 2-oxoglutarate = 3-methyl-2-oxobutanoate + L-glutamate [RHEA:24813]
  L-isoleucine + 2-oxoglutarate = (S)-3-methyl-2-oxopentanoate + L-glutamate [RHEA:24801]

Pathway: L-isoleucine biosynthesis (amino-acid biosynthesis) in Candidatus Synechococcus spongiarum.
